Nucleotide metabolism > purines > GMP biosynthesis > AMP deaminase activities > N6-methylated-AMP deaminase (MAPDA/ADAL)
Eucalyptus grandis, MapMan bin assignment (PLAZA 5.0)

Identifier: 6.1.2.1.2
Parent bin: Nucleotide metabolism > purines > GMP biosynthesis > AMP deaminase activities

Genes assigned to this bin (1):
- LOC104441389 (N6-mAMP deaminase)
